Pathway: Integrin signaling - Macrotis lagotis (bilby)
KEGG pathway mlao04518
Organism: Macrotis lagotis (bilby) (Eukaryotes > Animals > Mammals > other Metatheria)
Projected from a reference pathway through KEGG orthologs, so not all of it need apply to this organism.
Only part of this genome's gene assignments is listed here.

## Interactions and regulation (reference wiring, genes placed by orthology)
Key: -> activation, -| inhibition, => induced expression, =| repressed expression, --- binding, -+- dissociation, ..> indirect effect, -/- lost interaction, ... state change.
LAMC3 group (LAMC3, LAMB4, LAMA2, LAMA1, LAMA5, LAMA3, LAMA4, LAMB1, LAMB2, LAMB3, LAMC1, LAMC2, 141495972 [LAMB2]) -> the complex of ITGB1/141504164 [ITGB1] + ITGA3
VCAM1 -> the complex of ITGA9 + ITGB1/141504164 [ITGB1]
FN1 -> the complex of ITGB1/141504164 [ITGB1] + ITGA5
FN1 -> the complex of ITGAV + ITGB1/141504164 [ITGB1]
COL1A2 group (COL1A2, COL1A1, COL2A1, COL4A4, COL4A3, COL4A2, COL4A1, COL6A2, COL6A1, COL6A5, COL9A1, COL9A2, 141500673 [COL4A]) -> the complex of ITGB1/141504164 [ITGB1] + ITGA1
LAMC3 group -> the complex of ITGB1/141504164 [ITGB1] + ITGA1
COL1A2 group -> the complex of ITGA2 + ITGB1/141504164 [ITGB1]
LAMC3 group -> the complex of ITGA2 + ITGB1/141504164 [ITGB1]
CHAD -> the complex of ITGA2 + ITGB1/141504164 [ITGB1]
RELN -> the complex of ITGB1/141504164 [ITGB1] + ITGA3
THBS1 -> the complex of ITGB1/141504164 [ITGB1] + ITGA3
LAMC3 group -> the complex of ITGB1/141504164 [ITGB1] + ITGA6
SPP1 -> the complex of ITGA9 + ITGB1/141504164 [ITGB1]
TNC group (TNC, TNN, TNR, TNXB) -> the complex of ITGA9 + ITGB1/141504164 [ITGB1]
VCAM1 -> the complex of ITGB1/141504164 [ITGB1] + ITGA4
CDH1 -> ITGB7/141514754 [ITGB7]
ICAM2 -> the complex of ITGAL + ITGB2
FGB/FGG -> the complex of 141502440 [ITGAM] + ITGB2
FN1 -> the complex of ITGA8 + ITGB1/141504164 [ITGB1]
TNC group -> the complex of ITGA8 + ITGB1/141504164 [ITGB1]
FBN1 -> the complex of ITGB1/141504164 [ITGB1] + ITGA5
SPP1 -> the complex of ITGB1/141504164 [ITGB1] + ITGA5
THBS1 -> the complex of ITGB1/141504164 [ITGB1] + ITGA5
SPP1 -> the complex of ITGAV + ITGB1/141504164 [ITGB1]
FN1 -> the complex of ITGAV + ITGB3
VWF -> the complex of ITGAV + ITGB3
SPP1 -> the complex of ITGAV + ITGB3
COL1A2 group -> the complex of ITGA10 + ITGB1/141504164 [ITGB1]
COL1A2 group -> the complex of ITGA11 + ITGB1/141504164 [ITGB1]
LAMC3 group -> the complex of ITGB1/141504164 [ITGB1] + ITGA7
LAMC3 group -> the complex of ITGA6 + ITGB4
FN1 -> the complex of ITGA4 + ITGB7/141514754 [ITGB7]
FN1 -> the complex of ITGB1/141504164 [ITGB1] + ITGA4
SPP1 -> the complex of ITGB1/141504164 [ITGB1] + ITGA4
THBS1 -> the complex of ITGB1/141504164 [ITGB1] + ITGA4
VCAM1 -> the complex of ITGA4 + ITGB7/141514754 [ITGB7]
FGB/FGG -> the complex of 141502441 [ITGAX] + ITGB2
VCAM1 -> the complex of 141503295 [ITGAD] + ITGB2
FGB/FGG -> the complex of 141503295 [ITGAD] + ITGB2
the complex of NPNT + FREM2 + FRAS1 -> the complex of ITGA8 + ITGB1/141504164 [ITGB1]
FN1 -> the complex of ITGA2B + ITGB3
VWF -> the complex of ITGA2B + ITGB3
THBS1 -> the complex of ITGA2B + ITGB3
FGB/FGG -> the complex of ITGA2B + ITGB3
THBS1 -> the complex of ITGAV + ITGB3
IBSP -> the complex of ITGAV + ITGB5
SPP1 -> the complex of ITGAV + ITGB5
FGB/FGG -> the complex of ITGAV + ITGB3
TGFB1 -> the complex of ITGAV + ITGB5
SPP1 -> the complex of ITGA4 + ITGB7/141514754 [ITGB7]
FN1 -> the complex of 141503295 [ITGAD] + ITGB2
FN1 -> the complex of ITGB6 + ITGAV
TNC group -> the complex of ITGB6 + ITGAV
FN1 -> the complex of ITGB8 + ITGAV
TGFB1 -> the complex of ITGB6 + ITGAV
TGFB1 -> the complex of ITGB8 + ITGAV
CHAD group (LAMC3, CHAD, COL1A2, COL1A1, COL2A1, COL4A4, COL4A3, COL4A2, COL4A1, COL6A2, COL6A1, COL6A5, COL9A1, COL9A2, FREM2, FBN1, FGB, FGG, LAMB4, FN1, NPNT, LAMA2, LAMA1, TNC, TNN, TNR, TNXB, IBSP, ICAM2, LAMA5, LAMA3, LAMA4, LAMB1, LAMB2, LAMB3, LAMC1, LAMC2, RELN, SPP1, TGFB1, THBS1, VCAM1, VWF, FRAS1, CDH1, 141500673 [COL4A], 141495972 [LAMB2]) -> the complex of ITGB1 group (ITGB1, ITGB2, ITGB3, ITGB4, ITGB5, ITGB6, ITGB7, ITGB8, 141504164 [ITGB1], 141514754 [ITGB7]) + ITGA11 group (ITGA11, ITGA6, ITGA1, ITGA2, ITGA2B, ITGA3, ITGA4, ITGA5, ITGA7, ITGA9, ITGAL, ITGAV, ITGA10, ITGA8, 141503295 [ITGAD], 141502440 [ITGAM], 141502441 [ITGAX])
the complex of ITGB1 group + ITGA11 group -> FLNA; TLN1/TLN2; VCL; PXN; ACTN4/ACTN1; FERMT3; the complex of PARVB/PARVG/PARVA + LIMS1/LIMS2 + ILK; PTK2; SRC
the complex of PARVB/PARVG/PARVA + LIMS1/LIMS2 + ILK -> ARHGEF6
ARHGEF6 -> RAC1/RAC2/RAC3; CDC42
SRC -> PIK3R1 group (PIK3R1, PIK3R2, PIK3R3, PIK3CA, PIK3CB, PIK3CD)
PIK3R1 group -> AKT1/AKT2/AKT3 (indirect effect)
AKT1/AKT2/AKT3 -> MTOR (phosphorylation)
PTK2 -> PIK3R1 group
ILK -| GSK3B (phosphorylation)
ILK -> AKT1/AKT2/AKT3 (phosphorylation)
GSK3B -| CTNNB1 (phosphorylation)
CTNNB1 -> CCND1/CCND2/CCND3 (indirect effect)
EGF group (EGF, VEGFD, VEGFC, HGF, IGF1, PDGFA, PDGFB, PGF, PDGFD, PDGFC) -> EGFR group (EGFR, ERBB2, FLT1, FLT4, IGF1R, KDR, MET, PDGFRA, PDGFRB, 141502480 [FLT1])

## Genes
PIK3CA (141490744): phosphatidylinositol-4,5-bisphosphate 3-kinase catalytic subunit alpha/beta/delta [K00922; EC 2.7.1.153]
PIK3CB (141507321): phosphatidylinositol-4,5-bisphosphate 3-kinase catalytic subunit alpha/beta/delta [K00922; EC 2.7.1.153]
PIK3CD (141509177): phosphatidylinositol-4,5-bisphosphate 3-kinase catalytic subunit alpha/beta/delta [K00922; EC 2.7.1.153]
CTNNB1 (141494556): catenin beta 1 [K02105]
PIK3R1 (141498262): phosphoinositide-3-kinase regulatory subunit alpha/beta/delta [K02649]
PIK3R2 (141501125): phosphoinositide-3-kinase regulatory subunit alpha/beta/delta [K02649]
PIK3R3 (141512534): phosphoinositide-3-kinase regulatory subunit alpha/beta/delta [K02649]
GSK3B (141507171): glycogen synthase kinase 3 beta [K03083; EC 2.7.11.26]
VWF (141493284): von Willebrand factor [K03900]
FGB (141517767): fibrinogen beta chain [K03904]
FGG (141517764): fibrinogen gamma chain [K03905]
EGF (141517562): epidermal growth factor [K04357]
PDGFA (141502628): platelet-derived growth factor subunit A [K04359]
EGFR (141496130): epidermal growth factor receptor [K04361; EC 2.7.10.1]
PDGFRA (141517927): platelet-derived growth factor receptor alpha [K04363; EC 2.7.10.1]
RAC1 (141498518): Ras-related C3 botulinum toxin substrate 1 [K04392]
CDC42 (141509018): cell division control protein 42 [K04393]
FLNA (141502275): filamin-A [K04437]
AKT1 (141506437): RAC serine/threonine-protein kinase [K04456; EC 2.7.11.1]
AKT2 (141509479): RAC serine/threonine-protein kinase [K04456; EC 2.7.11.1]
AKT3 (141513246): RAC serine/threonine-protein kinase [K04456; EC 2.7.11.1]
CCND1 (141518657): G1/S-specific cyclin-D1 [K04503]
ERBB2 (141513829): receptor tyrosine-protein kinase erbB-2 [K05083; EC 2.7.10.1]
IGF1R (141521535): insulin-like growth factor 1 receptor [K05087; EC 2.7.10.1]
PDGFRB (141506145): platelet-derived growth factor receptor beta [K05089; EC 2.7.10.1]
141502480: FMS-like tyrosine kinase 1 [K05096; EC 2.7.10.1]
FLT1 (141507946): FMS-like tyrosine kinase 1 [K05096; EC 2.7.10.1]
FLT4 (141505908): FMS-like tyrosine kinase 4 [K05097; EC 2.7.10.1]
KDR (141517926): kinase insert domain protein receptor [K05098; EC 2.7.10.1]
MET (141493028): proto-oncogene tyrosine-protein kinase Met [K05099; EC 2.7.10.1]
VEGFD (141491447): vascular endothelial growth factor C/D [K05449]
VEGFC (141517662): vascular endothelial growth factor C/D [K05449]
PDGFD (141508188): platelet derived growth factor C/D [K05450]
PDGFC (141517750): platelet derived growth factor C/D [K05450]
IGF1 (141515280): insulin-like growth factor 1 [K05459]
HGF (141493126): hepatocyte growth factor [K05460]
LAMC1 (141512873): laminin, gamma 1 [K05635]
LAMB1 (141493061): laminin, beta 1 [K05636]
LAMA2 (141487945): laminin, alpha 1/2 [K05637]
LAMA1 (141498177): laminin, alpha 1/2 [K05637]
CDH1 (141497797): cadherin 1, type 1, E-cadherin [K05689]
ACTN4 (141509449): actinin alpha 1/4 [K05699]
ACTN1 (141522539): actinin alpha 1/4 [K05699]
VCL (141520922): vinculin [K05700]
SRC (141505773): tyrosine-protein kinase Src [K05704; EC 2.7.10.2]
FN1 (141490972): fibronectin 1 [K05717]
ITGAL (141502867): integrin alpha L [K05718]
ITGB1 (141492634): integrin beta 1 [K05719]
141504164: integrin beta 1 [K05719]
PTK2 (141499941): focal adhesion kinase 1 [K05725; EC 2.7.10.2]
ARHGEF6 (141501984): Rho guanine nucleotide exchange factor 6 [K05729]
PXN (141501730): paxillin [K05760]
COL1A2 (141493586): collagen type I alpha [K06236]
COL1A1 (141513932): collagen type I alpha [K06236]
COL4A4 (141490872): collagen type IV alpha [K06237]
COL4A3 (141490873): collagen type IV alpha [K06237]
COL4A2 (141491268): collagen type IV alpha [K06237]
COL4A1 (141491269): collagen type IV alpha [K06237]
141500673: collagen type IV alpha [K06237]
COL6A2 (141489155): collagen type VI alpha [K06238]
COL6A1 (141489156): collagen type VI alpha [K06238]
COL6A5 (141494512): collagen type VI alpha [K06238]
LAMA5 (141490940): laminin, alpha 3/5 [K06240]
LAMA3 (141497597): laminin, alpha 3/5 [K06240]
LAMA4 (141487826): laminin, alpha 4 [K06241]
LAMB2 (141495970): laminin, beta 2 [K06243]
141495972: laminin, beta 2 [K06243]
LAMB3 (141513081): laminin, beta 3 [K06244]
LAMB4 (141493060): laminin, beta 4 [K06245]
LAMC2 (141512875): laminin, gamma 2 [K06246]
LAMC3 (141505241): laminin, gamma 3 [K06247]
CHAD (141513684): chondroadherin [K06248]
RELN (141493094): reelin [K06249; EC 3.4.21.-]
SPP1 (141517283): secreted phosphoprotein 1 [K06250]
TNC (141505685): tenascin [K06252]
TNN (141512817): tenascin [K06252]
TNR (141512820): tenascin [K06252]
TNXB (141523460): tenascin [K06252]
IBSP (141515972): integrin binding sialoprotein [K06253]
TLN1 (141495170): talin [K06271]
TLN2 (141521591): talin [K06271]
ILK (141508658): integrin-linked kinase [K06272; EC 2.7.11.1]
PARVB (141515500): parvin [K06275]
PARVG (141515501): parvin [K06275]
PARVA (141518366): parvin [K06275]
141502440: integrin alpha M [K06461]
141502441: integrin alpha X [K06462]
ITGB2 (141489170): integrin beta 2 [K06464]
ITGA2B (141513955): integrin alpha 2B [K06476]
ITGA1 (141503486): integrin alpha 1 [K06480]
ITGA2 (141501760): integrin alpha 2 [K06481]
ITGA3 (141513928): integrin alpha 3 [K06482]
ITGA4 (141507680): integrin alpha 4 [K06483]
ITGA5 (141514711): integrin alpha 5 [K06484]
ITGA6 (141507746): integrin alpha 6 [K06485]
ITGAV (141507660): integrin alpha V [K06487]
ITGB3 (141514005): integrin beta 3 [K06493]
ICAM2 (141514034): intercellular adhesion molecule 2 [K06523]
ITGB4 (141514080): integrin beta 4 [K06525]
VCAM1 (141488304): vascular cell adhesion molecule 1 [K06527]
ITGA7 (141515129): integrin alpha 7 [K06583]
ITGA8 (141492543): integrin alpha 8 [K06584]
ITGA9 (141496569): integrin alpha 9 [K06585]
ITGA10 (141488518): integrin alpha 10 [K06586]
ITGA11 (141521682): integrin alpha 11 [K06587]
ITGB5 (141507235): integrin beta 5 [K06588]
ITGB6 (141507846): integrin beta 6 [K06589]
ITGB7 (141512185): integrin beta 7 [K06590]
141514754: integrin beta 7 [K06590]
ITGB8 (141494351): integrin beta 8 [K06591]
141503295: integrin alpha D [K06594]
NPNT (141517586): nephronectin [K06824]
FBN1 (141521810): fibrillin 1 [K06825]
MTOR (141509153): serine/threonine-protein kinase mTOR [K07203; EC 2.7.11.1]
RAC2 (141515365): Ras-related C3 botulinum toxin substrate 2 [K07860]
RAC3 (141514228): Ras-related C3 botulinum toxin substrate 3 [K07861]
COL9A1 (141489709): collagen type IX alpha [K08131]
COL9A2 (141490849): collagen type IX alpha [K08131]
CCND2 (141493377): G1/S-specific cyclin-D2 [K10151]
CCND3 (141523609): G1/S-specific cyclin-D3 [K10152]
TGFB1 (141508584): transforming growth factor beta-1 [K13375]
THBS1 (141522015): thrombospondin 1 [K16857]
PGF (141522343): placenta growth factor [K16859]
FERMT3 (141518835): kindlin 3 [K17084]
PDGFB (141515418): platelet-derived growth factor subunit B [K17386]
COL2A1 (141514676): collagen type II alpha [K19719]
LIMS1 (141491324): LIM and senescent cell antigen-like-containing domain protein 1/2 [K23354]
LIMS2 (141507352): LIM and senescent cell antigen-like-containing domain protein 1/2 [K23354]
FRAS1 (141519097): extracelluar matrix protein FRAS1 [K23379]
FREM2 (141508535): FRAS1-related extracelluar matrix protein 1/2 [K23380]
